EMBL GEMs Micromonospora pallida DSM 43817: Fructose and mannose metabolism
Organism: Micromonospora pallida DSM 43817
4 reactions and 6 genes.
The model file names no subsystems; reactions are grouped by the subsystem or pathway that their identifiers have in BiGG, VMH, KEGG or MetaCyc, so a group may be only a fragment of its pathway.

- D-Fructose 1-phosphate <=> Dihydroxyacetone phosphate + D-Glyceraldehyde in the cytosol. D Fructose 1 phosphate D glyceraldehyde 3 phosphate lyase (EC 4.1.2.13), encoded by WP_091651730.1.
- GTP + H+ + D-Mannose 1-phosphate => GDP-D-mannose + Diphosphate in the cytosol. Mannose 1 phosphate guanylyltransferase (EC 2.7.7.13), encoded by WP_091642930.1 or WP_091648471.1 or WP_091652325.1.
- H+ [extracellular space] + L-Rhamnose [extracellular space] => H+ [cytosol] + L-Rhamnose [cytosol]. L-rhamnose transport via proton symport, no gene assigned.
- NAD+ + D-Sorbitol => D-Fructose + H+ + NADH in the cytosol. D sorbitol dehydrogenase  D fructose producing (EC 1.1.1.15), encoded by WP_091645504.1 or WP_091648838.1.